Organism: Rugamonas rivuli. Proteins placed by automatic annotation (unreviewed entries).

Sub-pathway: L-serine from 3-phospho-D-glycerate
Step 2 of 3: phosphoserine transaminase (EC 2.6.1.52). Genes: serC (GEV01_11405, A0A843S6V7)
  O-phospho-L-serine + 2-oxoglutarate = 3-phosphooxypyruvate + L-glutamate [RHEA:14329]
  4-(phosphooxy)-L-threonine + 2-oxoglutarate = (R)-3-hydroxy-2-oxo-4-phosphooxybutanoate + L-glutamate [RHEA:16573]
Step 3 of 3: phosphoserine phosphatase (EC 3.1.3.3). Genes: serB (GEV01_04885, A0A843S3J8)
  O-phospho-D-serine + H2O = D-serine + phosphate [RHEA:24873]
  O-phospho-L-serine + H2O = L-serine + phosphate [RHEA:21208]

Pathway: L-serine biosynthesis (amino-acid biosynthesis) in Rugamonas rivuli.
